Organism: Solanum tuberosum
Source: MapMan bin assignment (Mercator4 v7, UniTato)

Regulatory protein *(BCM) (1):
Soltu.DM.08G004180

MapMan bin: Coenzyme metabolism > chlorophyll metabolism > chlorophyll homeostasis
Identifier: 7.15.4
Parent bin: Coenzyme metabolism > chlorophyll metabolism
Child terms with annotated genes: Coenzyme metabolism > chlorophyll metabolism > chlorophyll homeostasis > regulatory protein *(BCM) (1)
